# Zpz_sc02595.1.g00120.1.am.mk targets (part 1 of 2)

Organism: Zoysia pacifica
Source: PlantRegMap

Genes with the motif in their promoter (1294):
Zpz_sc00001.1.g00180.1.sm.mkhc Zpz_sc00001.1.g00790.1.am.mkhc Zpz_sc00001.1.g03180.1.am.mk Zpz_sc00002.1.g00200.1.es.mkhc Zpz_sc00002.1.g00520.1.am.mk Zpz_sc00002.1.g01440.1.am.mk Zpz_sc00002.1.g01750.1.am.mk Zpz_sc00004.1.g01460.1.am.mk Zpz_sc00005.1.g00190.1.am.mk Zpz_sc00005.1.g00330.1.sm.mk Zpz_sc00005.1.g00340.1.sm.mk Zpz_sc00006.1.g00210.1.am.mkhc Zpz_sc00006.1.g00400.1.am.mk Zpz_sc00007.1.g00530.1.sm.mk Zpz_sc00007.1.g00700.1.am.mk Zpz_sc00007.1.g00910.1.sm.mk Zpz_sc00008.1.g00700.1.am.mkhc Zpz_sc00008.1.g00870.1.am.mk Zpz_sc00011.1.g00100.1.am.mk Zpz_sc00013.1.g00320.1.am.mk Zpz_sc00013.1.g00550.1.am.mk Zpz_sc00013.1.g00570.1.am.mk Zpz_sc00013.1.g00940.1.am.mk Zpz_sc00014.1.g00240.1.am.mk Zpz_sc00014.1.g00300.1.am.mk
Zpz_sc00015.1.g00060.1.sm.mkhc Zpz_sc00015.1.g00640.1.sm.mkhc Zpz_sc00015.1.g01030.1.sm.mkhc Zpz_sc00015.1.g01040.1.am.mk Zpz_sc00016.1.g00200.1.sm.mkhc Zpz_sc00016.1.g00940.1.sm.mkhc Zpz_sc00016.1.g00960.1.am.mk Zpz_sc00016.1.g01550.1.am.mk Zpz_sc00017.1.g00610.1.am.mk Zpz_sc00017.1.g00950.1.am.mk Zpz_sc00017.1.g00960.1.am.mk Zpz_sc00017.1.g00970.1.sm.mk Zpz_sc00018.1.g00100.1.am.mk Zpz_sc00019.1.g00520.1.am.mk Zpz_sc00020.1.g00430.1.am.mk Zpz_sc00020.1.g00510.1.am.mk Zpz_sc00020.1.g01050.1.am.mk Zpz_sc00021.1.g00510.1.sm.mk Zpz_sc00021.1.g00690.1.am.mk Zpz_sc00022.1.g00490.1.am.mk Zpz_sc00023.1.g00140.1.am.mkhc Zpz_sc00026.1.g00460.1.sm.mkhc Zpz_sc00028.1.g00210.1.am.mk Zpz_sc00029.1.g00200.1.am.mk Zpz_sc00029.1.g00370.1.sm.mkhc
Zpz_sc00029.1.g00410.1.sm.mkhc Zpz_sc00029.1.g00440.1.sm.mkhc Zpz_sc00029.1.g00830.1.sm.mk Zpz_sc00030.1.g00370.1.sm.mk Zpz_sc00030.1.g00740.1.am.mk Zpz_sc00030.1.g01010.1.am.mk Zpz_sc00031.1.g00070.1.sm.mk Zpz_sc00031.1.g00320.1.sm.mk Zpz_sc00031.1.g00890.1.am.mk Zpz_sc00032.1.g00020.1.am.mk Zpz_sc00032.1.g00030.1.es.mkhc Zpz_sc00032.1.g00250.1.sm.mk Zpz_sc00033.1.g00690.1.sm.mk Zpz_sc00033.1.g00750.1.am.mk Zpz_sc00034.1.g00070.1.am.mk Zpz_sc00034.1.g00270.1.sm.mk Zpz_sc00034.1.g00380.1.am.mk Zpz_sc00034.1.g00570.1.am.mk Zpz_sc00034.1.g00730.1.sm.mkhc Zpz_sc00034.1.g00760.1.am.mk Zpz_sc00034.1.g00810.1.am.mk Zpz_sc00035.1.g00370.1.sm.mkhc Zpz_sc00035.1.g00600.1.sm.mk Zpz_sc00036.1.g00590.1.am.mk Zpz_sc00037.1.g00090.1.am.mk
Zpz_sc00038.1.g00210.1.am.mk Zpz_sc00041.1.g00180.1.sm.mkhc Zpz_sc00041.1.g00310.1.am.mk Zpz_sc00042.1.g00180.1.am.mk Zpz_sc00042.1.g00470.1.am.mk Zpz_sc00043.1.g00560.1.am.mk Zpz_sc00045.1.g00140.1.am.mk Zpz_sc00045.1.g00270.1.am.mk Zpz_sc00045.1.g00710.1.sm.mkhc Zpz_sc00045.1.g00740.1.am.mk Zpz_sc00046.1.g00220.1.sm.mk Zpz_sc00046.1.g00230.1.sm.mk Zpz_sc00046.1.g00580.1.sm.mkhc Zpz_sc00047.1.g00230.1.sm.mkhc Zpz_sc00047.1.g00350.1.sm.mkhc Zpz_sc00047.1.g00540.1.am.mk Zpz_sc00048.1.g00070.1.sm.mkhc Zpz_sc00048.1.g00350.1.sm.mk Zpz_sc00049.1.g00100.1.sm.mkhc Zpz_sc00051.1.g00100.1.sm.mk Zpz_sc00053.1.g00540.1.sm.mkhc Zpz_sc00054.1.g00130.1.sm.mkhc Zpz_sc00055.1.g00020.1.am.mkhc Zpz_sc00055.1.g00030.1.es.mkhc Zpz_sc00056.1.g00280.1.am.mk
Zpz_sc00057.1.g00140.1.am.mk Zpz_sc00058.1.g00650.1.sm.mk Zpz_sc00058.1.g00830.1.sm.mkhc Zpz_sc00058.1.g00870.1.sm.mkhc Zpz_sc00060.1.g00310.1.am.mkhc Zpz_sc00060.1.g00320.1.am.mk Zpz_sc00061.1.g00350.1.am.mk Zpz_sc00063.1.g00020.1.am.mk Zpz_sc00063.1.g00210.1.am.mk Zpz_sc00063.1.g00220.1.am.mk Zpz_sc00063.1.g00330.1.am.mk Zpz_sc00065.1.g00120.1.sm.mkhc Zpz_sc00065.1.g00220.1.am.mk Zpz_sc00069.1.g00050.1.sm.mkhc Zpz_sc00070.1.g00040.1.am.mk Zpz_sc00071.1.g00130.1.am.mk Zpz_sc00072.1.g00300.1.am.mk Zpz_sc00072.1.g00310.1.am.mk Zpz_sc00072.1.g00390.1.am.mk Zpz_sc00072.1.g00400.1.am.mkhc Zpz_sc00073.1.g00080.1.am.mk Zpz_sc00075.1.g00140.1.am.mk Zpz_sc00076.1.g00060.1.am.mk Zpz_sc00079.1.g00130.1.sm.mk Zpz_sc00079.1.g00640.1.am.mk
Zpz_sc00080.1.g00200.1.sm.mk Zpz_sc00080.1.g00210.1.sm.mkhc Zpz_sc00082.1.g00190.1.am.mk Zpz_sc00083.1.g00300.1.am.mk Zpz_sc00086.1.g00260.1.am.mk Zpz_sc00087.1.g00380.1.am.mk Zpz_sc00088.1.g00370.1.am.mk Zpz_sc00088.1.g00410.1.am.mk Zpz_sc00091.1.g00270.1.sm.mkhc Zpz_sc00091.1.g00280.1.sm.mk Zpz_sc00091.1.g00640.1.am.mk Zpz_sc00091.1.g00710.1.sm.mkhc Zpz_sc00091.1.g00760.1.am.mk Zpz_sc00092.1.g00050.1.sm.mk Zpz_sc00092.1.g00110.1.sm.mkhc Zpz_sc00094.1.g00300.1.am.mk Zpz_sc00095.1.g00120.1.am.mk Zpz_sc00095.1.g00220.1.am.mk Zpz_sc00095.1.g00330.1.sm.mkhc Zpz_sc00095.1.g00430.1.sm.mkhc Zpz_sc00097.1.g00540.1.sm.mkhc Zpz_sc00097.1.g00810.1.am.mk Zpz_sc00098.1.g00190.1.am.mk Zpz_sc00101.1.g00170.1.sm.mk Zpz_sc00102.1.g00080.1.am.mk
Zpz_sc00102.1.g00100.1.am.mk Zpz_sc00102.1.g00170.1.sm.mkhc Zpz_sc00108.1.g00140.1.am.mk Zpz_sc00109.1.g00570.1.sm.mkhc Zpz_sc00109.1.g00580.1.am.mkhc Zpz_sc00109.1.g00700.1.am.mk Zpz_sc00110.1.g00510.1.am.mk Zpz_sc00113.1.g00370.1.sm.mkhc Zpz_sc00113.1.g00750.1.sm.mkhc Zpz_sc00117.1.g00230.1.sm.mk Zpz_sc00119.1.g00550.1.am.mk Zpz_sc00119.1.g00560.1.am.mk Zpz_sc00120.1.g00180.1.am.mk Zpz_sc00120.1.g00530.1.sm.mk Zpz_sc00121.1.g00160.1.sm.mk Zpz_sc00121.1.g00360.1.am.mk Zpz_sc00121.1.g00420.1.sm.mk Zpz_sc00121.1.g00430.1.sm.mkhc Zpz_sc00123.1.g00250.1.am.mk Zpz_sc00125.1.g00330.1.am.mk Zpz_sc00127.1.g00200.1.sm.mkhc Zpz_sc00127.1.g00690.1.am.mk Zpz_sc00129.1.g00130.1.am.mk Zpz_sc00129.1.g00260.1.am.mk Zpz_sc00130.1.g00230.1.am.mk
Zpz_sc00131.1.g00190.1.am.mk Zpz_sc00134.1.g00090.1.am.mk Zpz_sc00134.1.g00350.1.am.mk Zpz_sc00134.1.g00560.1.am.mk Zpz_sc00139.1.g00080.1.am.mk Zpz_sc00139.1.g00130.1.sm.mk Zpz_sc00139.1.g00290.1.sm.mk Zpz_sc00140.1.g00020.1.am.mk Zpz_sc00140.1.g00470.1.sm.mkhc Zpz_sc00140.1.g00480.1.am.mk Zpz_sc00140.1.g00580.1.sm.mkhc Zpz_sc00141.1.g00220.1.am.mk Zpz_sc00141.1.g00390.1.am.mk Zpz_sc00141.1.g00400.1.am.mk Zpz_sc00141.1.g00470.1.am.mk Zpz_sc00142.1.g00200.1.am.mk Zpz_sc00142.1.g00480.1.am.mk Zpz_sc00144.1.g00010.1.am.mk Zpz_sc00144.1.g00040.1.sm.mkhc Zpz_sc00144.1.g00050.1.am.mk Zpz_sc00146.1.g00290.1.am.mk Zpz_sc00146.1.g00470.1.am.mk Zpz_sc00147.1.g00160.1.am.mk Zpz_sc00148.1.g00680.1.sm.mk Zpz_sc00149.1.g00030.1.sm.mk
Zpz_sc00149.1.g00570.1.sm.mkhc Zpz_sc00150.1.g00070.1.am.mkhc Zpz_sc00151.1.g00040.1.am.mk Zpz_sc00151.1.g00050.1.am.mk Zpz_sc00151.1.g00410.1.sm.mk Zpz_sc00152.1.g00230.1.am.mk Zpz_sc00153.1.g00100.1.am.mk Zpz_sc00154.1.g00070.1.am.mk Zpz_sc00154.1.g00240.1.am.mk Zpz_sc00155.1.g00080.1.am.mk Zpz_sc00155.1.g00140.1.sm.mk Zpz_sc00155.1.g00520.1.am.mkhc Zpz_sc00156.1.g00010.1.sm.mk Zpz_sc00156.1.g00030.1.sm.mk Zpz_sc00157.1.g00180.1.sm.mk Zpz_sc00157.1.g00200.1.sm.mk Zpz_sc00160.1.g00410.1.am.mk Zpz_sc00160.1.g00420.1.sm.mkhc Zpz_sc00161.1.g00460.1.sm.mkhc Zpz_sc00162.1.g00170.1.am.mk Zpz_sc00164.1.g00350.1.am.mk Zpz_sc00165.1.g00110.1.sm.mkhc Zpz_sc00166.1.g00120.1.am.mk Zpz_sc00167.1.g00010.1.am.mk Zpz_sc00167.1.g00210.1.am.mk
Zpz_sc00167.1.g00300.1.am.mk Zpz_sc00168.1.g00050.1.sm.mkhc Zpz_sc00168.1.g00070.1.am.mk Zpz_sc00168.1.g00390.1.sm.mkhc Zpz_sc00168.1.g00680.1.am.mk Zpz_sc00169.1.g00440.1.am.mk Zpz_sc00170.1.g00090.1.am.mk Zpz_sc00171.1.g00460.1.am.mk Zpz_sc00172.1.g00040.1.am.mk Zpz_sc00172.1.g00370.1.sm.mk Zpz_sc00175.1.g00490.1.am.mk Zpz_sc00176.1.g00100.1.sm.mk Zpz_sc00179.1.g00050.1.sm.mk Zpz_sc00181.1.g00180.1.sm.mk Zpz_sc00181.1.g00570.1.am.mk Zpz_sc00182.1.g00030.1.sm.mkhc Zpz_sc00183.1.g00220.1.sm.mkhc Zpz_sc00183.1.g00270.1.am.mkhc Zpz_sc00186.1.g00220.1.am.mk Zpz_sc00187.1.g00490.1.sm.mkhc Zpz_sc00189.1.g00040.1.sm.mkhc Zpz_sc00189.1.g00050.1.am.mk Zpz_sc00193.1.g00040.1.am.mk Zpz_sc00194.1.g00060.1.am.mk Zpz_sc00194.1.g00080.1.sm.mk
Zpz_sc00196.1.g00490.1.sm.mk Zpz_sc00197.1.g00410.1.sm.mk Zpz_sc00198.1.g00170.1.am.mk Zpz_sc00200.1.g00100.1.sm.mk Zpz_sc00200.1.g00320.1.sm.mkhc Zpz_sc00200.1.g00370.1.am.mk Zpz_sc00203.1.g00040.1.am.mk Zpz_sc00206.1.g00280.1.am.mk Zpz_sc00209.1.g00020.1.am.mk Zpz_sc00209.1.g00440.1.sm.mkhc Zpz_sc00209.1.g00470.1.am.mk Zpz_sc00209.1.g00480.1.am.mk Zpz_sc00210.1.g00020.1.am.mk Zpz_sc00213.1.g00020.1.am.mk Zpz_sc00217.1.g00280.1.am.mk Zpz_sc00218.1.g00240.1.am.mk Zpz_sc00220.1.g00190.1.sm.mk Zpz_sc00221.1.g00010.1.am.mk Zpz_sc00221.1.g00060.1.sm.mk Zpz_sc00227.1.g00140.1.am.mk Zpz_sc00229.1.g00180.1.am.mk Zpz_sc00232.1.g00090.1.sm.mk Zpz_sc00232.1.g00230.1.am.mk Zpz_sc00232.1.g00560.1.am.mk Zpz_sc00233.1.g00230.1.am.mkhc
Zpz_sc00234.1.g00040.1.am.mkhc Zpz_sc00235.1.g00360.1.sm.mk Zpz_sc00242.1.g00430.1.am.mk Zpz_sc00244.1.g00010.1.am.mk Zpz_sc00244.1.g00180.1.am.mk Zpz_sc00248.1.g00100.1.am.mk Zpz_sc00253.1.g00110.1.am.mk Zpz_sc00255.1.g00040.1.am.mk Zpz_sc00255.1.g00140.1.am.mk Zpz_sc00259.1.g00290.1.am.mk Zpz_sc00261.1.g00180.1.am.mk Zpz_sc00263.1.g00080.1.es.mkhc Zpz_sc00265.1.g00060.1.am.mkhc Zpz_sc00266.1.g00110.1.am.mk Zpz_sc00266.1.g00410.1.sm.mkhc Zpz_sc00267.1.g00390.1.sm.mkhc Zpz_sc00270.1.g00060.1.am.mk Zpz_sc00272.1.g00010.1.am.mk Zpz_sc00273.1.g00100.1.am.mk Zpz_sc00275.1.g00210.1.sm.mkhc Zpz_sc00277.1.g00100.1.sm.mkhc Zpz_sc00277.1.g00440.1.am.mk Zpz_sc00278.1.g00370.1.am.mk Zpz_sc00280.1.g00100.1.am.mk Zpz_sc00281.1.g00440.1.am.mk
Zpz_sc00282.1.g00140.1.sm.mk Zpz_sc00284.1.g00280.1.es.mkhc Zpz_sc00288.1.g00030.1.am.mk Zpz_sc00288.1.g00300.1.am.mk Zpz_sc00289.1.g00250.1.am.mk Zpz_sc00290.1.g00100.1.am.mk Zpz_sc00291.1.g00080.1.sm.mkhc Zpz_sc00291.1.g00270.1.am.mk Zpz_sc00294.1.g00220.1.am.mk Zpz_sc00294.1.g00280.1.am.mk Zpz_sc00298.1.g00110.1.am.mk Zpz_sc00298.1.g00390.1.sm.mkhc Zpz_sc00300.1.g00290.1.am.mk Zpz_sc00300.1.g00300.1.am.mk Zpz_sc00301.1.g00080.1.am.mkhc Zpz_sc00301.1.g00450.1.sm.mkhc Zpz_sc00302.1.g00170.1.am.mk Zpz_sc00304.1.g00310.1.am.mk Zpz_sc00304.1.g00320.1.am.mk Zpz_sc00315.1.g00200.1.am.mkhc Zpz_sc00315.1.g00340.1.sm.mk Zpz_sc00316.1.g00060.1.am.mk Zpz_sc00316.1.g00340.1.am.mk Zpz_sc00317.1.g00040.1.am.mk Zpz_sc00317.1.g00120.1.am.mk
Zpz_sc00318.1.g00010.1.am.mk Zpz_sc00318.1.g00330.1.am.mkhc Zpz_sc00321.1.g00230.1.sm.mk Zpz_sc00322.1.g00460.1.am.mkhc Zpz_sc00323.1.g00110.1.sm.mkhc Zpz_sc00324.1.g00130.1.sm.mk Zpz_sc00330.1.g00130.1.am.mk Zpz_sc00341.1.g00140.1.am.mkhc Zpz_sc00341.1.g00160.1.am.mk Zpz_sc00341.1.g00220.1.sm.mk Zpz_sc00341.1.g00330.1.am.mk Zpz_sc00341.1.g00340.1.am.mk Zpz_sc00342.1.g00050.1.sm.mk Zpz_sc00342.1.g00060.1.am.mk Zpz_sc00342.1.g00080.1.sm.mk Zpz_sc00345.1.g00200.1.am.mkhc Zpz_sc00346.1.g00040.1.am.mk Zpz_sc00353.1.g00120.1.am.mk Zpz_sc00356.1.g00130.1.sm.mk Zpz_sc00357.1.g00040.1.am.mk Zpz_sc00357.1.g00240.1.am.mk Zpz_sc00360.1.g00320.1.am.mk Zpz_sc00361.1.g00390.1.am.mkhc Zpz_sc00362.1.g00010.1.sm.mkhc Zpz_sc00362.1.g00150.1.sm.mk
Zpz_sc00363.1.g00320.1.am.mk Zpz_sc00363.1.g00400.1.am.mkhc Zpz_sc00365.1.g00220.1.am.mkhc Zpz_sc00365.1.g00390.1.sm.mkhc Zpz_sc00370.1.g00030.1.sm.mk Zpz_sc00370.1.g00050.1.am.mk Zpz_sc00370.1.g00140.1.sm.mkhc Zpz_sc00370.1.g00370.1.sm.mkhc Zpz_sc00372.1.g00300.1.am.mk Zpz_sc00372.1.g00330.1.sm.mk Zpz_sc00374.1.g00060.1.sm.mkhc Zpz_sc00375.1.g00450.1.sm.mk Zpz_sc00376.1.g00070.1.sm.mk Zpz_sc00377.1.g00110.1.sm.mkhc Zpz_sc00377.1.g00340.1.es.mkhc Zpz_sc00379.1.g00080.1.sm.mkhc Zpz_sc00379.1.g00320.1.am.mk Zpz_sc00379.1.g00330.1.am.mk Zpz_sc00381.1.g00300.1.am.mkhc Zpz_sc00382.1.g00330.1.sm.mk Zpz_sc00384.1.g00050.1.sm.mk Zpz_sc00385.1.g00170.1.am.mk Zpz_sc00392.1.g00120.1.am.mk Zpz_sc00394.1.g00020.1.am.mk Zpz_sc00394.1.g00070.1.sm.mkhc
Zpz_sc00395.1.g00090.1.am.mk Zpz_sc00395.1.g00100.1.sm.mkhc Zpz_sc00395.1.g00300.1.es.mkhc Zpz_sc00397.1.g00080.1.sm.mk Zpz_sc00399.1.g00170.1.am.mk Zpz_sc00401.1.g00090.1.sm.mkhc Zpz_sc00403.1.g00370.1.am.mk Zpz_sc00404.1.g00080.1.sm.mkhc Zpz_sc00404.1.g00190.1.am.mk Zpz_sc00405.1.g00030.1.am.mk Zpz_sc00408.1.g00180.1.am.mk Zpz_sc00409.1.g00060.1.am.mk Zpz_sc00410.1.g00020.1.es.mkhc Zpz_sc00410.1.g00030.1.sm.mk Zpz_sc00418.1.g00010.1.am.mk Zpz_sc00418.1.g00030.1.am.mk Zpz_sc00420.1.g00040.1.am.mk Zpz_sc00424.1.g00080.1.am.mk Zpz_sc00424.1.g00090.1.sm.mk Zpz_sc00425.1.g00100.1.am.mk Zpz_sc00426.1.g00040.1.sm.mkhc Zpz_sc00426.1.g00310.1.am.mk Zpz_sc00431.1.g00050.1.am.mk Zpz_sc00435.1.g00050.1.sm.mkhc Zpz_sc00435.1.g00500.1.sm.mkhc
Zpz_sc00438.1.g00300.1.am.mk Zpz_sc00439.1.g00130.1.am.mk Zpz_sc00441.1.g00110.1.am.mk Zpz_sc00448.1.g00280.1.am.mk Zpz_sc00451.1.g00010.1.am.mk Zpz_sc00453.1.g00350.1.am.mk Zpz_sc00459.1.g00010.1.am.mk Zpz_sc00459.1.g00090.1.sm.mkhc Zpz_sc00460.1.g00200.1.sm.mk Zpz_sc00462.1.g00010.1.am.mk Zpz_sc00462.1.g00170.1.am.mk Zpz_sc00465.1.g00280.1.am.mk Zpz_sc00466.1.g00250.1.am.mk Zpz_sc00466.1.g00350.1.am.mk Zpz_sc00470.1.g00060.1.am.mk Zpz_sc00475.1.g00340.1.sm.mk Zpz_sc00476.1.g00390.1.am.mk Zpz_sc00477.1.g00150.1.am.mk Zpz_sc00482.1.g00190.1.am.mkhc Zpz_sc00482.1.g00200.1.am.mk Zpz_sc00483.1.g00250.1.am.mk Zpz_sc00483.1.g00260.1.am.mkhc Zpz_sc00485.1.g00140.1.am.mk Zpz_sc00485.1.g00230.1.es.mkhc Zpz_sc00491.1.g00240.1.am.mk
Zpz_sc00493.1.g00080.1.am.mk Zpz_sc00496.1.g00100.1.am.mk Zpz_sc00496.1.g00110.1.am.mk Zpz_sc00496.1.g00130.1.sm.mkhc Zpz_sc00496.1.g00220.1.sm.mkhc Zpz_sc00499.1.g00220.1.am.mk Zpz_sc00502.1.g00070.1.am.mk Zpz_sc00504.1.g00020.1.sm.mkhc Zpz_sc00506.1.g00160.1.sm.mkhc Zpz_sc00512.1.g00080.1.am.mk Zpz_sc00512.1.g00160.1.am.mk Zpz_sc00514.1.g00160.1.sm.mk Zpz_sc00514.1.g00170.1.am.mk Zpz_sc00515.1.g00110.1.am.mk Zpz_sc00516.1.g00140.1.am.mk Zpz_sc00516.1.g00180.1.am.mk Zpz_sc00517.1.g00290.1.sm.mkhc Zpz_sc00523.1.g00130.1.am.mk Zpz_sc00523.1.g00180.1.sm.mk Zpz_sc00524.1.g00020.1.am.mk Zpz_sc00527.1.g00270.1.sm.mk Zpz_sc00529.1.g00120.1.am.mkhc Zpz_sc00531.1.g00050.1.sm.mk Zpz_sc00534.1.g00130.1.am.mk Zpz_sc00537.1.g00150.1.am.mk
Zpz_sc00539.1.g00260.1.sm.mk Zpz_sc00543.1.g00250.1.am.mk Zpz_sc00543.1.g00270.1.am.mk Zpz_sc00544.1.g00070.1.am.mk Zpz_sc00545.1.g00100.1.am.mk Zpz_sc00546.1.g00140.1.am.mk Zpz_sc00548.1.g00200.1.am.mk Zpz_sc00550.1.g00050.1.sm.mkhc Zpz_sc00551.1.g00160.1.am.mk Zpz_sc00556.1.g00060.1.sm.mk Zpz_sc00557.1.g00130.1.sm.mk Zpz_sc00562.1.g00320.1.am.mk Zpz_sc00563.1.g00010.1.sm.mk Zpz_sc00566.1.g00080.1.am.mk Zpz_sc00568.1.g00180.1.am.mk Zpz_sc00569.1.g00090.1.am.mk Zpz_sc00576.1.g00030.1.sm.mkhc Zpz_sc00576.1.g00040.1.sm.mkhc Zpz_sc00576.1.g00070.1.am.mk Zpz_sc00578.1.g00220.1.am.mk Zpz_sc00579.1.g00060.1.am.mk Zpz_sc00582.1.g00130.1.am.mkhc Zpz_sc00583.1.g00110.1.am.mk Zpz_sc00585.1.g00110.1.am.mk Zpz_sc00587.1.g00030.1.sm.mk
Zpz_sc00588.1.g00040.1.sm.mkhc Zpz_sc00588.1.g00140.1.am.mk Zpz_sc00588.1.g00250.1.am.mk Zpz_sc00588.1.g00310.1.am.mk Zpz_sc00589.1.g00100.1.am.mkhc Zpz_sc00590.1.g00100.1.am.mk Zpz_sc00596.1.g00140.1.am.mk Zpz_sc00596.1.g00320.1.am.mk Zpz_sc00600.1.g00070.1.am.mk Zpz_sc00606.1.g00290.1.sm.mkhc Zpz_sc00608.1.g00120.1.am.mk Zpz_sc00615.1.g00100.1.sm.mk Zpz_sc00620.1.g00230.1.am.mk Zpz_sc00621.1.g00250.1.sm.mk Zpz_sc00622.1.g00110.1.am.mk Zpz_sc00622.1.g00260.1.am.mk Zpz_sc00623.1.g00130.1.am.mk Zpz_sc00627.1.g00280.1.am.mk Zpz_sc00627.1.g00300.1.sm.mkhc Zpz_sc00629.1.g00070.1.am.mk Zpz_sc00629.1.g00160.1.am.mkhc Zpz_sc00629.1.g00270.1.am.mk Zpz_sc00633.1.g00370.1.am.mk Zpz_sc00635.1.g00210.1.am.mkhc Zpz_sc00638.1.g00070.1.am.mkhc
Zpz_sc00639.1.g00060.1.am.mk Zpz_sc00640.1.g00030.1.sm.mk Zpz_sc00641.1.g00040.1.sm.mk Zpz_sc00644.1.g00080.1.am.mk Zpz_sc00651.1.g00150.1.am.mk Zpz_sc00653.1.g00130.1.sm.mkhc Zpz_sc00657.1.g00390.1.am.mk Zpz_sc00662.1.g00030.1.am.mk Zpz_sc00664.1.g00020.1.am.mk Zpz_sc00665.1.g00030.1.am.mkhc Zpz_sc00665.1.g00040.1.am.mk Zpz_sc00665.1.g00150.1.sm.mk Zpz_sc00665.1.g00320.1.am.mk Zpz_sc00667.1.g00090.1.sm.mk Zpz_sc00667.1.g00170.1.am.mk Zpz_sc00675.1.g00040.1.am.mk Zpz_sc00675.1.g00070.1.sm.mk Zpz_sc00680.1.g00070.1.sm.mk Zpz_sc00683.1.g00040.1.am.mk Zpz_sc00684.1.g00060.1.am.mk Zpz_sc00686.1.g00170.1.am.mk Zpz_sc00689.1.g00020.1.am.mkhc Zpz_sc00690.1.g00120.1.sm.mkhc Zpz_sc00692.1.g00060.1.am.mkhc Zpz_sc00693.1.g00020.1.am.mkhc
Zpz_sc00693.1.g00040.1.am.mk Zpz_sc00696.1.g00150.1.am.mk Zpz_sc00699.1.g00120.1.sm.mkhc Zpz_sc00699.1.g00130.1.am.mk Zpz_sc00701.1.g00020.1.sm.mk Zpz_sc00703.1.g00070.1.sm.mkhc Zpz_sc00708.1.g00190.1.am.mkhc Zpz_sc00717.1.g00170.1.am.mk Zpz_sc00719.1.g00070.1.am.mk Zpz_sc00729.1.g00050.1.am.mk Zpz_sc00733.1.g00130.1.am.mkhc Zpz_sc00733.1.g00180.1.sm.mkhc Zpz_sc00736.1.g00010.1.am.mk Zpz_sc00737.1.g00070.1.am.mk Zpz_sc00746.1.g00070.1.sm.mkhc Zpz_sc00751.1.g00130.1.sm.mkhc Zpz_sc00753.1.g00060.1.am.mk Zpz_sc00755.1.g00070.1.am.mk Zpz_sc00755.1.g00090.1.sm.mk Zpz_sc00755.1.g00100.1.am.mk Zpz_sc00756.1.g00020.1.am.mk Zpz_sc00759.1.g00040.1.sm.mk Zpz_sc00761.1.g00130.1.sm.mkhc Zpz_sc00764.1.g00040.1.sm.mkhc Zpz_sc00765.1.g00120.1.am.mk
Zpz_sc00767.1.g00050.1.sm.mkhc Zpz_sc00767.1.g00080.1.es.mkhc Zpz_sc00767.1.g00130.1.am.mk Zpz_sc00769.1.g00230.1.sm.mkhc Zpz_sc00771.1.g00100.1.am.mk Zpz_sc00772.1.g00050.1.am.mk Zpz_sc00772.1.g00210.1.sm.mkhc Zpz_sc00773.1.g00040.1.am.mk Zpz_sc00776.1.g00060.1.am.mk Zpz_sc00776.1.g00070.1.am.mk Zpz_sc00777.1.g00130.1.sm.mkhc Zpz_sc00785.1.g00110.1.am.mk Zpz_sc00788.1.g00020.1.am.mk Zpz_sc00788.1.g00110.1.am.mk Zpz_sc00797.1.g00070.1.es.mkhc Zpz_sc00797.1.g00150.1.sm.mk Zpz_sc00799.1.g00070.1.sm.mk Zpz_sc00802.1.g00190.1.am.mk Zpz_sc00802.1.g00200.1.am.mk Zpz_sc00803.1.g00170.1.am.mk Zpz_sc00804.1.g00140.1.am.mk Zpz_sc00805.1.g00010.1.sm.mk Zpz_sc00810.1.g00010.1.sm.mkhc Zpz_sc00811.1.g00120.1.sm.mk Zpz_sc00814.1.g00080.1.am.mk
Zpz_sc00816.1.g00240.1.am.mk Zpz_sc00819.1.g00060.1.am.mk Zpz_sc00821.1.g00020.1.am.mk Zpz_sc00821.1.g00060.1.am.mkhc Zpz_sc00821.1.g00070.1.sm.mk Zpz_sc00821.1.g00090.1.am.mk Zpz_sc00829.1.g00060.1.sm.mk Zpz_sc00832.1.g00090.1.am.mk Zpz_sc00832.1.g00100.1.am.mk Zpz_sc00833.1.g00100.1.am.mk Zpz_sc00835.1.g00170.1.sm.mkhc Zpz_sc00835.1.g00310.1.am.mk Zpz_sc00837.1.g00010.1.am.mk Zpz_sc00848.1.g00060.1.am.mk Zpz_sc00852.1.g00100.1.am.mk Zpz_sc00859.1.g00100.1.am.mk Zpz_sc00859.1.g00130.1.sm.mk Zpz_sc00869.1.g00050.1.am.mk Zpz_sc00876.1.g00060.1.am.mk Zpz_sc00882.1.g00050.1.am.mk Zpz_sc00889.1.g00030.1.sm.mk Zpz_sc00891.1.g00160.1.sm.mkhc Zpz_sc00892.1.g00230.1.sm.mk Zpz_sc00894.1.g00070.1.am.mkhc Zpz_sc00899.1.g00180.1.am.mk
Zpz_sc00899.1.g00220.1.am.mk Zpz_sc00900.1.g00070.1.am.mk Zpz_sc00903.1.g00050.1.am.mk Zpz_sc00903.1.g00190.1.sm.mk Zpz_sc00903.1.g00220.1.sm.mkhc Zpz_sc00905.1.g00040.1.am.mk Zpz_sc00907.1.g00100.1.sm.mk Zpz_sc00908.1.g00080.1.am.mk Zpz_sc00911.1.g00200.1.am.mk Zpz_sc00915.1.g00180.1.sm.mkhc Zpz_sc00916.1.g00090.1.sm.mkhc Zpz_sc00918.1.g00120.1.sm.mkhc Zpz_sc00921.1.g00100.1.am.mk Zpz_sc00924.1.g00040.1.am.mk Zpz_sc00928.1.g00030.1.am.mk Zpz_sc00931.1.g00090.1.am.mk Zpz_sc00937.1.g00140.1.am.mk Zpz_sc00938.1.g00040.1.am.mk Zpz_sc00938.1.g00080.1.am.mkhc Zpz_sc00939.1.g00200.1.sm.mkhc Zpz_sc00940.1.g00100.1.sm.mkhc Zpz_sc00943.1.g00080.1.am.mk Zpz_sc00944.1.g00060.1.sm.mkhc Zpz_sc00944.1.g00070.1.sm.mk Zpz_sc00945.1.g00180.1.am.mk
Zpz_sc00946.1.g00180.1.sm.mkhc Zpz_sc00948.1.g00030.1.sm.mkhc Zpz_sc00948.1.g00050.1.sm.mkhc Zpz_sc00948.1.g00100.1.am.mk Zpz_sc00948.1.g00140.1.am.mk Zpz_sc00955.1.g00200.1.am.mk Zpz_sc00962.1.g00150.1.am.mk Zpz_sc00965.1.g00060.1.am.mk Zpz_sc00970.1.g00100.1.am.mkhc Zpz_sc00970.1.g00160.1.am.mkhc Zpz_sc00971.1.g00050.1.am.mk Zpz_sc00973.1.g00120.1.sm.mkhc Zpz_sc00979.1.g00020.1.am.mk Zpz_sc00984.1.g00170.1.am.mk Zpz_sc00986.1.g00080.1.sm.mk Zpz_sc00986.1.g00140.1.sm.mk Zpz_sc00986.1.g00180.1.sm.mkhc Zpz_sc00991.1.g00030.1.am.mk Zpz_sc00996.1.g00080.1.am.mk Zpz_sc00998.1.g00110.1.am.mk Zpz_sc01008.1.g00150.1.am.mk Zpz_sc01008.1.g00200.1.am.mk Zpz_sc01009.1.g00030.1.am.mk Zpz_sc01012.1.g00090.1.sm.mk Zpz_sc01013.1.g00060.1.sm.mk
